Nicotinate and nicotinamide metabolism - Plasmodium berghei
KEGG pathway pbe00760
Organism: Plasmodium berghei (Eukaryotes > Protists > Alveolates > Apicomplexans)
Projected from a reference pathway through KEGG orthologs, so not all of it need apply to this organism.
Class: Metabolism > Metabolism of cofactors and vitamins

## Reactions
- Deamino-NAD+ => NAD+. ATP + Deamino-NAD+ + L-Glutamine + H2O <=> AMP + Diphosphate + NAD+ + L-Glutamate (R00257, EC 6.3.5.1). Catalysed by NAD+ synthase (glutamine-hydrolysing): PBANKA_0827500 (55149347).
- Nicotinate D-ribonucleotide <=> Nicotinate. Nicotinate D-ribonucleotide + Diphosphate + ADP + Orthophosphate <=> Nicotinate + 5-Phospho-alpha-D-ribose 1-diphosphate + ATP + H2O + H+ (R01724, EC 6.3.4.21). Catalysed by nicotinate phosphoribosyltransferase: PBANKA_1127700 (55150643).
- NAD+ => NADP+. ATP + NAD+ <=> ADP + NADP+ (R00104, EC 2.7.1.23). Catalysed by NAD+ kinase: PBANKA_0814300 (55149214).
- NAD+ <=> NADP+. NADPH + NAD+ <=> NADP+ + NADH (R00112, EC 1.6.1.1). Catalysed by NAD(P) transhydrogenase: PBANKA_1317200 (55151513).

## Compounds on the reference map, across all species
NAD+; NADP+; Pyruvate; Succinate; L-Aspartate; Glycerone phosphate; Fumarate; Nicotinamide; Propanoate; Succinate semialdehyde; Nicotinate; 4-Aminobutanoate; Nicotinamide D-ribonucleotide; Nicotine; Deamino-NAD+; 2,3-Dimethylmaleate; 6-Hydroxynicotinate; (S)-6-Hydroxynicotine; 2,5-Dihydroxypyridine; Nicotinate D-ribonucleotide; 6-Hydroxypseudooxynicotine; Maleic acid; Maleamate; Methylitaconate; 1-Methylnicotinamide; 2-Methyleneglutarate; (R)-6-Hydroxynicotine; 2,6-Dihydroxypyridine; Nicotinamide-beta-riboside; 2,3,6-Trihydroxypyridine; (2R,3S)-2,3-Dimethylmalate; Quinolinate; 6-Oxo-1,4,5,6-tetrahydronicotinate; Nicotinurate; Iminoaspartate; Nicotinate D-ribonucleoside; N1-Methyl-2-pyridone-5-carboxamide; N1-Methyl-4-pyridone-5-carboxamide; 1-Methylpyrrolinium; 2,6-Dihydroxynicotinate; 2,6-Dihydroxypseudooxynicotine; 4-Methylaminobutyrate; 2,6-Dihydroxy-N-methylmyosmine; Blue pigment; 2-Formylglutarate; (R)-Nicotine; (S)-2-(Hydroxymethyl)glutarate; N-Formylmaleamic acid; 4-Oxo-1-(3-pyridyl)-1-butanone; 3-Succinoylpyridine; 6-Hydroxy-3-succinoylpyridine; Pseudooxynicotine; 3,3'-Bipyridine-2,2',5,5',6,6'-hexol; 5-(N-Methyl-4,5-dihydro-1H-pyrrol-2-yl)pyridin-2-ol; N-Methylmyosmine

## Related pathways
- Citrate cycle (TCA cycle); Alanine, aspartate and glutamate metabolism; Tryptophan metabolism; Pyruvate metabolism
